Peroxisome - Blautia pseudococcoides
KEGG pathway byl04146
Organism: Blautia pseudococcoides (Prokaryotes > Bacteria > Clostridia > Blautia)
Projected from a reference pathway through KEGG orthologs, so not all of it need apply to this organism.
Class: Cellular Processes > Transport and catabolism

## Genes
* A4V09_13760: long-chain fatty acid--CoA ligase [K01897; EC 6.2.1.3]
* A4V09_22250: hypothetical protein [K01897; EC 6.2.1.3]
* A4V09_09925: NADH pyrophosphatase [K03426; EC 3.6.1.22]
* A4V09_07800: isocitrate dehydrogenase [K00031; EC 1.1.1.42]
* A4V09_03370: superoxide dismutase [K04565; EC 1.15.1.1]
